# Vradi11g06340 targets

Organism: Vigna radiata
Source: PlantRegMap
Method: promoter scan with the factor's binding motif, no further support

Genes with the motif in their promoter (413):
Vradi07g11950, Vradi05g13000, Vradi05g08720, Vradi0167s00190, Vradi08g06820, Vradi10g01330, Vradi09g02790, Vradi09g08840, Vradi08g07580, Vradi0153s00540, Vradi08g06030, Vradi08g13530, Vradi02g01470, Vradi10g05680, Vradi01g01070, Vradi06g01010, Vradi10g09980, Vradi07g21740, Vradi05g03190, Vradi08g16190, Vradi0450s00100, Vradi07g25780, Vradi10g09640, Vradi07g12730, Vradi07g12370,
Vradi08g02090, Vradi06g10850, Vradi05g14590, Vradi02g05300, Vradi07g09400, Vradi02g07450, Vradi05g13700, Vradi11g08210, Vradi10g08160, Vradi10g00070, Vradi0051s00630, Vradi09g00490, Vradi09g09770, Vradi0149s00250, Vradi08g18050, Vradi0223s00260, Vradi0083s00940, Vradi07g05790, Vradi02g11980, Vradi11g11640, Vradi07g22530, Vradi08g09060, Vradi08g02870, Vradi08g08410, Vradi07g18010,
Vradi04g01110, Vradi03g00470, Vradi07g01850, Vradi11g10390, Vradi01g11130, Vradi0043s00490, Vradi02g08200, Vradi04g04310, Vradi0223s00170, Vradi09g07080, Vradi03g09710, Vradi10g11350, Vradi0190s00270, Vradi07g08390, Vradi0023s00150, Vradi05g10950, Vradi10g03960, Vradi07g04940, Vradi06g10120, Vradi06g08210, Vradi07g02560, Vradi05g22410, Vradi01g01810, Vradi11g00050, Vradi10g04400,
Vradi09g00280, Vradi06g12750, Vradi0374s00020, Vradi07g25790, Vradi05g21740, Vradi01g03540, Vradi01g10220, Vradi02g00720, Vradi06g14340, Vradi03g00720, Vradi06g14690, Vradi03g08480, Vradi0176s00010, Vradi05g11770, Vradi08g17250, Vradi0007s00020, Vradi0310s00020, Vradi08g13330, Vradi09g09830, Vradi08g04770, Vradi06g00890, Vradi0264s00180, Vradi11g04720, Vradi11g01900, Vradi03g05660,
Vradi07g31440, Vradi10g06440, Vradi05g04680, Vradi01g14400, Vradi07g13200, Vradi08g18350, Vradi02g12910, Vradi05g08280, Vradi07g06110, Vradi07g16850, Vradi04g06710, Vradi01g13610, Vradi0122s00350, Vradi07g29210, Vradi07g22180, Vradi0023s00040, Vradi07g12710, Vradi11g04670, Vradi10g01950, Vradi04g05280, Vradi03g01410, Vradi10g09670, Vradi06g13830, Vradi05g06100, Vradi11g07570,
Vradi11g08880, Vradi02g09900, Vradi10g00480, Vradi02g06010, Vradi07g25140, Vradi0183s00240, Vradi09g06750, Vradi0083s00120, Vradi0007s02340, Vradi01g09450, Vradi08g15070, Vradi07g02230, Vradi10g07800, Vradi0941s00010, Vradi11g03590, Vradi0324s00010, Vradi07g00550, Vradi08g20520, Vradi11g04380, Vradi07g14980, Vradi05g12290, Vradi07g19670, Vradi0051s00330, Vradi07g20020, Vradi01g12430,
Vradi01g09060, Vradi10g13120, Vradi0365s00030, Vradi10g10830, Vradi0176s00090, Vradi04g01770, Vradi0315s00050, Vradi0385s00030, Vradi08g10120, Vradi03g03170, Vradi08g19420, Vradi06g12150, Vradi02g11740, Vradi05g04280, Vradi06g07410, Vradi11g12760, Vradi06g01700, Vradi06g15170, Vradi06g04350, Vradi08g03540, Vradi05g05680, Vradi01g11600, Vradi10g11340, Vradi10g01580, Vradi06g00650,
Vradi06g02310, Vradi10g09730, Vradi0179s00300, Vradi10g05280, Vradi0282s00070, Vradi05g01940, Vradi01g11970, Vradi04g02410, Vradi0380s00150, Vradi0100s00620, Vradi11g12350, Vradi08g10420, Vradi05g12600, Vradi0405s00010, Vradi10g00100, Vradi07g20580, Vradi06g06440, Vradi06g00250, Vradi04g06760, Vradi0154s00150, Vradi07g27480, Vradi01g10530, Vradi02g04410, Vradi05g05080, Vradi09g08970,
Vradi0300s00070, Vradi03g03890, Vradi07g28590, Vradi02g10850, Vradi08g12040, Vradi04g10750, Vradi05g21030, Vradi07g06350, Vradi11g06270, Vradi10g06390, Vradi05g16150, Vradi08g03770, Vradi04g08250, Vradi11g04440, Vradi09g03930, Vradi07g19620, Vradi0111s00180, Vradi05g04760, Vradi0086s00570, Vradi06g09610, Vradi05g14290, Vradi09g01940, Vradi05g07450, Vradi03g10210, Vradi08g14380,
Vradi05g10620, Vradi07g19630, Vradi11g08110, Vradi09g09280, Vradi07g10740, Vradi07g17680, Vradi0070s00430, Vradi05g20440, Vradi11g00330, Vradi09g06320, Vradi05g18200, Vradi03g08560, Vradi09g00480, Vradi10g03830, Vradi01g03060, Vradi0158s00390, Vradi10g00890, Vradi0007s01860, Vradi04g09470, Vradi08g14040, Vradi02g03000, Vradi07g06950, Vradi09g07640, Vradi08g12650, Vradi05g02360,
Vradi06g10690, Vradi11g00020, Vradi02g05000, Vradi04g03040, Vradi08g07360, Vradi01g11610, Vradi11g12670, Vradi07g19810, Vradi05g11900, Vradi06g03920, Vradi0043s00510, Vradi0086s00360, Vradi07g17120, Vradi07g00880, Vradi0185s00010, Vradi0332s00220, Vradi08g10280, Vradi09g08490, Vradi02g12090, Vradi0262s00050, Vradi09g02500, Vradi05g13820, Vradi0023s00860, Vradi05g03090, Vradi06g06250,
Vradi07g14010, Vradi05g13690, Vradi06g13970, Vradi02g00470, Vradi05g08490, Vradi09g00560, Vradi0908s00010, Vradi0134s00410, Vradi01g01850, Vradi04g10230, Vradi07g04880, Vradi08g07130, Vradi08g06310, Vradi09g07240, Vradi06g15870, Vradi09g03250, Vradi10g09500, Vradi07g05520, Vradi07g17700, Vradi07g02190, Vradi08g11360, Vradi08g06380, Vradi0146s00160, Vradi06g05170, Vradi08g19060,
Vradi07g10930, Vradi04g04250, Vradi03g02830, Vradi05g08160, Vradi0131s00120, Vradi05g07060, Vradi0246s00380, Vradi05g13150, Vradi11g04650, Vradi10g08490, Vradi05g20570, Vradi07g18840, Vradi06g03680, Vradi05g04470, Vradi05g12110, Vradi0100s00020, Vradi04g04020, Vradi0450s00010, Vradi05g16540, Vradi02g10650, Vradi05g14740, Vradi03g05570, Vradi07g06570, Vradi10g12130, Vradi0373s00070,
Vradi09g00820, Vradi05g05210, Vradi06g03860, Vradi07g07810, Vradi0485s00010, Vradi06g08170, Vradi05g14950, Vradi05g18570, Vradi10g03680, Vradi11g02510, Vradi0385s00080, Vradi06g09290, Vradi07g14040, Vradi05g16640, Vradi07g14050, Vradi03g01260, Vradi11g12200, Vradi07g28330, Vradi08g18950, Vradi05g21210, Vradi0161s00380, Vradi01g11230, Vradi04g10580, Vradi01g14380, Vradi02g07410,
Vradi07g25230, Vradi07g30960, Vradi0007s01770, Vradi01g06010, Vradi11g10150, Vradi08g20510, Vradi06g15930, Vradi08g00360, Vradi05g20520, Vradi0051s00400, Vradi11g11350, Vradi0215s00250, Vradi08g17410, Vradi11g10140, Vradi05g15200, Vradi03g09040, Vradi10g00490, Vradi05g23560, Vradi08g13680, Vradi1140s00010, Vradi02g11570, Vradi07g28460, Vradi05g15440, Vradi05g16340, Vradi01g07360,
Vradi07g15620, Vradi01g14330, Vradi11g09000, Vradi04g06740, Vradi02g07050, Vradi02g03630, Vradi0051s00560, Vradi0083s01230, Vradi0007s01020, Vradi05g13130, Vradi08g05100, Vradi10g01870, Vradi08g20690, Vradi02g14020, Vradi0154s00060, Vradi02g08340, Vradi07g01020, Vradi0214s00070, Vradi0187s00040, Vradi08g22600, Vradi10g03700, Vradi01g07610, Vradi03g07440, Vradi05g20810, Vradi03g06970,
Vradi05g03880, Vradi07g01670, Vradi07g01550, Vradi03g02780, Vradi07g25870, Vradi02g01260, Vradi08g07460, Vradi0167s00100, Vradi06g15120, Vradi04g00370, Vradi0443s00040, Vradi0477s00030, Vradi07g19070
